Organism: Spirosoma arboris. Proteins placed by automatic annotation (unreviewed entries).

Sub-pathway: D-xylulose 5-phosphate from L-arabinose (bacterial route)
Step 1 of 3: L-arabinose isomerase (EC 5.3.1.4). Genes: araA (GO755_02580, A0A7K1S4Z3)
  beta-L-arabinopyranose = L-ribulose [RHEA:14821]
Step 2 of 3: ribulokinase (EC 2.7.1.16). Genes: araB (GO755_02575, A0A7K1S4Z7)
  D-ribulose + ATP = D-ribulose 5-phosphate + ADP + H(+) [RHEA:17601]
  L-ribulose + ATP = L-ribulose 5-phosphate + ADP + H(+) [RHEA:22072]

Pathway: L-arabinose degradation via L-ribulose (carbohydrate degradation) in Spirosoma arboris.
